# Citrate cycle (TCA cycle) - Pongo abelii (Sumatran orangutan)
KEGG pathway pon00020
Organism: Pongo abelii (Sumatran orangutan) (Eukaryotes > Animals > Mammals > Primates)
Derived from the reference map by orthology, which does not show that the pathway is active here.
Class: Metabolism > Carbohydrate metabolism

The citrate cycle (TCA cycle, Krebs cycle) is an important aerobic pathway for the final steps of the oxidation of carbohydrates and fatty acids. The cycle starts with acetyl-CoA, the activated form of acetate, derived from glycolysis and pyruvate oxidation for carbohydrates and from beta oxidation of fatty acids. The two-carbon acetyl group in acetyl-CoA is transferred to the four-carbon compound of oxaloacetate to form the six-carbon compound of citrate. In a series of reactions two carbons in citrate are oxidized to CO2 and the reaction pathway supplies NADH for use in the oxidative phosphorylation and other metabolic processes. The pathway also supplies important precursor metabolites including 2-oxoglutarate. At the end of the cycle the remaining four-carbon part is transformed back to oxaloacetate. According to the genome sequence data, many organisms seem to lack genes for the full cycle, but contain genes for specific segments.

Citrate cycle (TCA cycle, Krebs cycle) (module M00009, complete in this genome)
Step 1: Acetyl-CoA + Oxaloacetate <=> Citrate. Citrate + CoA <=> Acetyl-CoA + H2O + Oxaloacetate (R00351, EC 2.3.3.1). Catalysed by citrate synthase: CS (100451641).
Step 2: Citrate <=> Isocitrate. Citrate <=> cis-Aconitate + H2O (R01325, EC 4.2.1.3). Catalysed by aconitate hydratase: ACO1 (100173767), ACO2 (100444223). Then: Isocitrate <=> cis-Aconitate + H2O (R01900, EC 4.2.1.3). Catalysed by aconitate hydratase: ACO1, ACO2. Alternatively: Citrate <=> Isocitrate (R01324, EC 4.2.1.3). Catalysed by aconitate hydratase: ACO1, ACO2.
Step 3: Isocitrate => 2-Oxoglutarate. Isocitrate + NADP+ <=> Oxalosuccinate + NADPH + H+ (R01899, EC 1.1.1.42). Catalysed by isocitrate dehydrogenase: IDH1 (100171634), IDH2 (100441867), 100456760. Then: Oxalosuccinate <=> 2-Oxoglutarate + CO2 (R00268, EC 1.1.1.42). Catalysed by isocitrate dehydrogenase: IDH1, IDH2, 100456760. Alternatively: Isocitrate + NADP+ <=> 2-Oxoglutarate + CO2 + NADPH + H+ (R00267, EC 1.1.1.42). Catalysed by isocitrate dehydrogenase: IDH1, IDH2, 100456760. Alternatively: Isocitrate + NAD+ <=> 2-Oxoglutarate + CO2 + NADH + H+ (R00709, EC 1.1.1.41). Catalysed by isocitrate dehydrogenase (NAD+): IDH3A (100172089), IDH3B (100172344), IDH3G (100436005).
Step 4: 2-Oxoglutarate + Enzyme N6-(lipoyl)lysine => [Dihydrolipoyllysine-residue succinyltransferase] S-succinyldihydrolipoyllysine. 2-Oxoglutarate + Thiamin diphosphate <=> 3-Carboxy-1-hydroxypropyl-ThPP + CO2 (R00621, EC 1.2.4.2). Catalysed by 2-oxoglutarate dehydrogenase E1 component: OGDH (100172216), OGDHL (100173162). Then: 3-Carboxy-1-hydroxypropyl-ThPP + Enzyme N6-(lipoyl)lysine <=> [Dihydrolipoyllysine-residue succinyltransferase] S-succinyldihydrolipoyllysine + Thiamin diphosphate (R03316, EC 1.2.4.2). Catalysed by 2-oxoglutarate dehydrogenase E1 component: OGDH, OGDHL. Alternatively: 2-Oxoglutarate + Enzyme N6-(lipoyl)lysine <=> [Dihydrolipoyllysine-residue succinyltransferase] S-succinyldihydrolipoyllysine + CO2 (R01700, EC 1.2.4.2). Catalysed by 2-oxoglutarate dehydrogenase E1 component: OGDH, OGDHL.
Step 5: [Dihydrolipoyllysine-residue succinyltransferase] S-succinyldihydrolipoyllysine <=> Succinyl-CoA + Enzyme N6-(dihydrolipoyl)lysine. Succinyl-CoA + Enzyme N6-(dihydrolipoyl)lysine <=> CoA + [Dihydrolipoyllysine-residue succinyltransferase] S-succinyldihydrolipoyllysine (R02570, EC 2.3.1.61). Catalysed by 2-oxoglutarate dehydrogenase E2 component (dihydrolipoamide succinyltransferase): 100440394, DLST (100460811).
Step 6: Enzyme N6-(dihydrolipoyl)lysine <=> Enzyme N6-(lipoyl)lysine. Enzyme N6-(dihydrolipoyl)lysine + NAD+ <=> Enzyme N6-(lipoyl)lysine + NADH + H+ (R07618, EC 1.8.1.4). Catalysed by dihydrolipoyl dehydrogenase: DLD (100189862).
Step 7: Succinyl-CoA <=> Succinate. GTP + Succinate + CoA <=> GDP + Orthophosphate + Succinyl-CoA (R00432, EC 6.2.1.4). Catalysed by succinyl-CoA synthetase alpha subunit: SUCLG1 (100173831); succinyl-CoA synthetase beta subunit: SUCLA2 (100171525), SUCLG2 (100443464). Alternatively: ITP + Succinate + CoA <=> IDP + Orthophosphate + Succinyl-CoA (R00727, EC 6.2.1.4). Catalysed by succinyl-CoA synthetase alpha subunit: SUCLG1; succinyl-CoA synthetase beta subunit: SUCLA2, SUCLG2.
Step 8: Succinate <=> Fumarate. Quinone + Succinate <=> Hydroquinone + Fumarate (R02164, EC 1.3.5.1). Catalysed by succinate dehydrogenase (ubiquinone) flavoprotein subunit: SDHA (100173631), 100446843; succinate dehydrogenase (ubiquinone) iron-sulfur subunit: SDHB (100437700); succinate dehydrogenase (ubiquinone) cytochrome b560 subunit: SDHC (100936632); succinate dehydrogenase (ubiquinone) membrane anchor subunit: SDHD (100172275), 100937193.
Step 9: Fumarate <=> (S)-Malate. (S)-Malate <=> Fumarate + H2O (R01082, EC 4.2.1.2). Catalysed by fumarate hydratase, class II: FH (100172452).
Step 10: (S)-Malate <=> Oxaloacetate. (S)-Malate + NAD+ <=> Oxaloacetate + NADH + H+ (R00342, EC 1.1.1.37). Catalysed by malate dehydrogenase: MDH1 (100454132); malate dehydrogenase: MDH2 (100174759).

Pyruvate oxidation, pyruvate => acetyl-CoA (module M00307, complete in this genome)
Step 1: Pyruvate + Thiamin diphosphate => 2-(alpha-Hydroxyethyl)thiamine diphosphate. Pyruvate + Thiamin diphosphate <=> 2-(alpha-Hydroxyethyl)thiamine diphosphate + CO2 (R00014, EC 1.2.4.1). Catalysed by pyruvate dehydrogenase E1 component subunit alpha: PDHA1 (100174745), PDHA2 (100443483); pyruvate dehydrogenase E1 component subunit beta: PDHB (100171772).
Step 2: 2-(alpha-Hydroxyethyl)thiamine diphosphate + Enzyme N6-(lipoyl)lysine <=> [Dihydrolipoyllysine-residue acetyltransferase] S-acetyldihydrolipoyllysine + Thiamin diphosphate (R03270, EC 1.2.4.1). Catalysed by pyruvate dehydrogenase E1 component subunit alpha: PDHA1, PDHA2; pyruvate dehydrogenase E1 component subunit beta: PDHB.
Step 3: [Dihydrolipoyllysine-residue acetyltransferase] S-acetyldihydrolipoyllysine <=> Acetyl-CoA + Enzyme N6-(dihydrolipoyl)lysine. Acetyl-CoA + Enzyme N6-(dihydrolipoyl)lysine <=> CoA + [Dihydrolipoyllysine-residue acetyltransferase] S-acetyldihydrolipoyllysine (R02569, EC 2.3.1.12). Catalysed by pyruvate dehydrogenase E2 component (dihydrolipoyllysine-residue acetyltransferase): DLAT (100431805).
- Alternative to steps 1-3: Pyruvate => Acetyl-CoA. Pyruvate + CoA + NAD+ <=> Acetyl-CoA + CO2 + NADH + H+ (R00209, EC 1.2.1.104). Catalysed by pyruvate dehydrogenase E1 component subunit alpha: PDHA1, PDHA2; pyruvate dehydrogenase E1 component subunit beta: PDHB; dihydrolipoyl dehydrogenase: DLD; pyruvate dehydrogenase E2 component (dihydrolipoyllysine-residue acetyltransferase): DLAT.
Step 4: Enzyme N6-(dihydrolipoyl)lysine <=> Enzyme N6-(lipoyl)lysine. Reaction R07618 (DLD), as in step 6 of module M00009.

Further reactions
- Acetyl-CoA + Oxaloacetate <=> Citrate. ATP + Citrate + CoA <=> ADP + Orthophosphate + Acetyl-CoA + Oxaloacetate (R00352, EC 2.3.3.8). Catalysed by ATP citrate (pro-S)-lyase: ACLY (100439535).
- Oxaloacetate => Phosphoenolpyruvate. GTP + Oxaloacetate <=> GDP + Phosphoenolpyruvate + CO2 (R00431, EC 4.1.1.32). Catalysed by phosphoenolpyruvate carboxykinase (GTP): PCK2 (100172601), PCK1 (100173760).
- Oxaloacetate => Phosphoenolpyruvate. ITP + Oxaloacetate <=> IDP + Phosphoenolpyruvate + CO2 (R00726, EC 4.1.1.32). Catalysed by phosphoenolpyruvate carboxykinase (GTP): PCK2, PCK1.
- Pyruvate => Oxaloacetate. ATP + Pyruvate + HCO3- <=> ADP + Orthophosphate + Oxaloacetate (R00344, EC 6.4.1.1). Catalysed by pyruvate carboxylase: PC (100431540).

Modules complete in this genome
- Citrate cycle, first carbon oxidation, oxaloacetate => 2-oxoglutarate (M00010)
- Citrate cycle, second carbon oxidation, 2-oxoglutarate => oxaloacetate (M00011)
- Gluconeogenesis, oxaloacetate => fructose-6P (M00003)
- Citrate cycle (TCA cycle, Krebs cycle) (M00009)
- Pyruvate oxidation, pyruvate => acetyl-CoA (M00307)
